Translation factors in Marinimicrobium C6131

Genome GCF_026153455.1 (Gammaproteobacteria); 13 of 21 orthologous groups present.

- SUI1, Translation initiation factor 1 (eIF-1/SUI1) (COG0023): OOT55_RS07230 (WP_265368437.1, 108 aa)
- TufA, Translation elongation factor EF-Tu, a GTPase (COG0050): OOT55_RS00710 (WP_265367275.1, 408 aa)
- Pth, Peptidyl-tRNA hydrolase (COG0193; EC 3.1.1.29): OOT55_RS09130 (WP_265365576.1, 194 aa)
  an N-acyl-L-alpha-aminoacyl-tRNA + H2O = an N-acyl-L-amino acid + a tRNA + H(+)
- PrfA, Protein chain release factor RF1 (COG0216): OOT55_RS09090 (WP_265368763.1, 358 aa)
- Efp, Translation elongation factor P (EF-P)/translation initiation factor 5A (eIF-5A) (COG0231): OOT55_RS11095 (WP_265365935.1, 190 aa)
- Tsf, Translation elongation factor EF-Ts (COG0264): OOT55_RS07315 (WP_265368452.1, 291 aa)
- InfC, Translation initiation factor IF-3 (COG0290): OOT55_RS03570 (WP_265367785.1, 215 aa)
- InfA, Translation initiation factor IF-1 (COG0361): OOT55_RS06610 (WP_265368329.1, 72 aa)
- FusA, Translation elongation factor EF-G, a GTPase (COG0480): OOT55_RS00770 (WP_265367284.1, 706 aa), OOT55_RS08175 (WP_265368602.1, 695 aa)
- InfB, Translation initiation factor IF-2, a GTPase (COG0532): OOT55_RS09975 (WP_265365730.1, 904 aa)
- GCD2, Translation initiation factor 2B subunit, eIF-2B alpha/beta/delta family (COG1184): OOT55_RS09770 (WP_265365693.1, 242 aa)
- PrfB, Protein chain release factor PrfB (COG1186): OOT55_RS03790 (WP_265367822.1, 364 aa), OOT55_RS07420 (WP_265368473.1, 136 aa)
- PrfC, Peptide chain release factor RF-3 (COG4108): OOT55_RS08660 (WP_265368691.1, 527 aa)
Not found in this genome: SUI2 (COG1093), eRF1 (COG1503), GCD7 (COG1601), TIF6 (COG1976), EFB1 (COG2092), SelB (COG3276), TEF1 (COG5256), GCD11 (COG5257)
